Alpha-ribazole biosynthesis in Diacronema lutheri

Class: Nucleoside biosynthesis. Proteins placed by automatic annotation (unreviewed entries).

Sub-pathway: alpha-ribazole from 5,6-dimethylbenzimidazole
Step 1 of 2: nicotinate-nucleotide--dimethylbenzimidazole phosphoribosyltransferase (EC 2.4.2.21). Genes: KFE25_011372 (A0A8J6C3A9)
  5,6-dimethylbenzimidazole + nicotinate beta-D-ribonucleotide = alpha-ribazole 5'-phosphate + nicotinate + H(+) [RHEA:11196]
